L-kynurenine degradation in Tachuris rubrigastra

Class: Amino-acid degradation. Proteins placed by automatic annotation (unreviewed entries).

Sub-pathway: kynurenate from L-kynurenine
Step 1 of 2: kynurenine--oxoglutarate transaminase (EC 2.6.1.7); cysteine-S-conjugate beta-lyase (EC 4.4.1.13); kynurenine--glyoxylate transaminase (EC 2.6.1.63). Genes: Kyat3 (TACRUB_R08174, A0A7K4W891)
  L-kynurenine + 2-oxoglutarate = kynurenate + L-glutamate + H2O [RHEA:65560]
  an S-substituted L-cysteine + H2O = a thiol + pyruvate + NH4(+) [RHEA:18121]
  L-kynurenine + glyoxylate = kynurenate + glycine + H2O [RHEA:65896]
  3-hydroxy-L-kynurenine + glyoxylate = xanthurenate + glycine + H2O [RHEA:65900]
